Sesquiterpenoid and triterpenoid biosynthesis - Citrus sinensis (Valencia orange)
KEGG pathway cit00909
Organism: Citrus sinensis (Valencia orange) (Eukaryotes > Plants > Eudicots > Rue family)
Projected from a reference pathway through KEGG orthologs, so not all of it need apply to this organism.
Class: Metabolism > Metabolism of terpenoids and polyketides

[Reactions]
* trans,trans-Farnesyl diphosphate => Presqualene diphosphate. 2 trans,trans-Farnesyl diphosphate <=> Diphosphate + Presqualene diphosphate (R00702, EC 2.5.1.21). Catalysed by farnesyl-diphosphate farnesyltransferase: 102577972.
* Presqualene diphosphate => Squalene. Presqualene diphosphate + NADPH + H+ <=> Diphosphate + Squalene + NADP+ (R02872, EC 2.5.1.21). Catalysed by farnesyl-diphosphate farnesyltransferase: 102577972.
* Squalene => (S)-2,3-Epoxysqualene. Squalene + Oxygen + [Reduced NADPH---hemoprotein reductase] <=> (S)-2,3-Epoxysqualene + [Oxidized NADPH---hemoprotein reductase] + H2O (R02874, EC 1.14.14.17). Catalysed by squalene monooxygenase: 102610049, 102614721, 102615022, 102616721, 102622201, 102624867, 127899210.
* (S)-2,3-Epoxysqualene <=> beta-Amyrin (R06469, EC 5.4.99.39). Catalysed by beta-amyrin synthase: 102618743.
* trans,trans-Farnesyl diphosphate => (-)-Germacrene D. trans,trans-Farnesyl diphosphate <=> (-)-Germacrene D + Diphosphate (R07648, EC 4.2.3.75). Catalysed by (-)-germacrene D synthase: TPS1 (102577959), 102606641, 102606948, 102610978, 102613731, 102614035, 102614827, 102616874, 102622256, 102627944, 102631432.
* trans,trans-Farnesyl diphosphate => Nerolidol. trans,trans-Farnesyl diphosphate + H2O <=> Nerolidol + Diphosphate (R08374, EC 4.2.3.48). Catalysed by (3S,6E)-nerolidol synthase: 102617431, 102617651, 102617908, 127899691.
* trans,trans-Farnesyl diphosphate => alpha-Farnesene. trans,trans-Farnesyl diphosphate <=> alpha-Farnesene + Diphosphate (R08696, EC 4.2.3.46). Catalysed by alpha-farnesene synthase: 102618658, 102625123.
* (2E,6E)-Farnesol => 2-trans,6-trans-Farnesal. (2E,6E)-Farnesol + NAD+ <=> 2-trans,6-trans-Farnesal + NADH + H+ (R10412, EC 1.1.1.354). Catalysed by NAD+-dependent farnesol dehydrogenase: 102617063.
